Mismatch repair - Roseicyclus marinus
KEGG pathway rmai03430
Organism: Roseicyclus marinus (Prokaryotes > Bacteria > Alphaproteobacteria > Roseicyclus)
Genes are placed on KEGG's reference pathway by orthology. The organism may not use every step.
Class: Genetic Information Processing > Replication and repair

## Genes
  mutS (MACH21_32490): DNA mismatch repair protein MutS [K03555]
  mutL (MACH21_02790): DNA mismatch repair protein MutL [K03572]
  MACH21_10310: DNA helicase [K03657; EC 5.6.2.4]
  MACH21_21450: DNA helicase [K03657; EC 5.6.2.4]
  xseA (MACH21_22460): exodeoxyribonuclease 7 large subunit [K03601; EC 3.1.11.6]
  xseB (MACH21_33710): exodeoxyribonuclease 7 small subunit [K03602; EC 3.1.11.6]
  MACH21_09450: single-stranded-DNA-specific exonuclease RecJ [K07462; EC 3.1.-.-]
  MACH21_12380: hypothetical protein [K03111]
  dnaE (MACH21_24040): DNA-directed DNA polymerase [K02337; EC 2.7.7.7]
  MACH21_00020: DNA polymerase III subunit beta [K02338; EC 2.7.7.7]
  dnaX (MACH21_30890): DNA polymerase III subunit gamma/tau [K02343; EC 2.7.7.7]
  MACH21_02530: DNA polymerase III subunit delta [K02340; EC 2.7.7.7]
  MACH21_08070: DNA polymerase III subunit delta' [K02341; EC 2.7.7.7]
  MACH21_03470: DNA polymerase III subunit epsilon [K02342; EC 2.7.7.7]
  dnaQ (MACH21_32640): DNA polymerase III subunit epsilon [K02342; EC 2.7.7.7]
  MACH21_19080: DNA polymerase III subunit chi [K02339; EC 2.7.7.7]
  ligA (MACH21_13180): DNA ligase [K01972; EC 6.5.1.2]
